Pathway: Fatty acid degradation - Otolemur garnettii (small-eared galago)
KEGG pathway oga00071
Organism: Otolemur garnettii (small-eared galago) (Eukaryotes > Animals > Mammals > Primates)
Projected from a reference pathway through KEGG orthologs, so not all of it need apply to this organism.
Class: Metabolism > Lipid metabolism

[beta-Oxidation (module M00087, complete in this genome)]
(1) Palmitoyl-CoA => trans-Hexadec-2-enoyl-CoA. Palmitoyl-CoA + FAD <=> trans-Hexadec-2-enoyl-CoA + FADH2 (R01279, EC 1.3.3.6, 1.3.8.7, 1.3.8.8, 1.3.8.9). Catalysed by acyl-CoA oxidase: ACOX1 (100943743), ACOX3 (100951813); acyl-CoA dehydrogenase: ACADM (100946900); long-chain-acyl-CoA dehydrogenase: ACADL (100958878); very long chain acyl-CoA dehydrogenase: ACADVL (100947350).
(2) trans-Hexadec-2-enoyl-CoA <=> (S)-3-Hydroxyhexadecanoyl-CoA. (S)-3-Hydroxyhexadecanoyl-CoA <=> trans-Hexadec-2-enoyl-CoA + H2O (R04738, EC 4.2.1.17). Catalysed by enoyl-CoA hydratase: ECHS1 (100966373); enoyl-CoA hydratase / 3-hydroxyacyl-CoA dehydrogenase / 3,2-trans-enoyl-CoA isomerase: EHHADH (100965096); enoyl-CoA hydratase / long-chain 3-hydroxyacyl-CoA dehydrogenase: HADHA (100956476), 100959271.
(3) (S)-3-Hydroxyhexadecanoyl-CoA <=> 3-Oxopalmitoyl-CoA. (S)-3-Hydroxyhexadecanoyl-CoA + NAD+ <=> 3-Oxopalmitoyl-CoA + NADH + H+ (R04737, EC 1.1.1.211, 1.1.1.35). Catalysed by 3-hydroxyacyl-CoA dehydrogenase: HADH (100958096); enoyl-CoA hydratase / 3-hydroxyacyl-CoA dehydrogenase / 3,2-trans-enoyl-CoA isomerase: EHHADH; enoyl-CoA hydratase / long-chain 3-hydroxyacyl-CoA dehydrogenase: HADHA, 100959271.
(4) 3-Oxopalmitoyl-CoA <=> Tetradecanoyl-CoA + Acetyl-CoA. Tetradecanoyl-CoA + Acetyl-CoA <=> CoA + 3-Oxopalmitoyl-CoA (R03991, EC 2.3.1.16). Catalysed by acetyl-CoA acyltransferase 2: ACAA2 (100958557); acetyl-CoA acyltransferase: HADHB (100947025); acetyl-CoA acyltransferase 1: ACAA1 (100947919).
(5) Tetradecanoyl-CoA => trans-Tetradec-2-enoyl-CoA. Tetradecanoyl-CoA + FAD <=> trans-Tetradec-2-enoyl-CoA + FADH2 (R03990, EC 1.3.3.6, 1.3.8.7, 1.3.8.8, 1.3.8.9). Catalysed by acyl-CoA oxidase: ACOX1, ACOX3; acyl-CoA dehydrogenase: ACADM; long-chain-acyl-CoA dehydrogenase: ACADL; very long chain acyl-CoA dehydrogenase: ACADVL.
(6) trans-Tetradec-2-enoyl-CoA <=> (S)-3-Hydroxytetradecanoyl-CoA. (S)-3-Hydroxytetradecanoyl-CoA <=> trans-Tetradec-2-enoyl-CoA + H2O (R04740, EC 4.2.1.17). Catalysed by enoyl-CoA hydratase: ECHS1; enoyl-CoA hydratase / 3-hydroxyacyl-CoA dehydrogenase / 3,2-trans-enoyl-CoA isomerase: EHHADH; enoyl-CoA hydratase / long-chain 3-hydroxyacyl-CoA dehydrogenase: HADHA, 100959271.
(7) (S)-3-Hydroxytetradecanoyl-CoA <=> 3-Oxotetradecanoyl-CoA. (S)-3-Hydroxytetradecanoyl-CoA + NAD+ <=> 3-Oxotetradecanoyl-CoA + NADH (R04739, EC 1.1.1.211, 1.1.1.35). Catalysed by 3-hydroxyacyl-CoA dehydrogenase: HADH; enoyl-CoA hydratase / 3-hydroxyacyl-CoA dehydrogenase / 3,2-trans-enoyl-CoA isomerase: EHHADH; enoyl-CoA hydratase / long-chain 3-hydroxyacyl-CoA dehydrogenase: HADHA, 100959271.
(8) 3-Oxotetradecanoyl-CoA <=> Lauroyl-CoA + Acetyl-CoA. Lauroyl-CoA + Acetyl-CoA <=> CoA + 3-Oxotetradecanoyl-CoA (R03858, EC 2.3.1.16). Catalysed by acetyl-CoA acyltransferase 2: ACAA2; acetyl-CoA acyltransferase: HADHB; acetyl-CoA acyltransferase 1: ACAA1.
(9) Lauroyl-CoA => 2-trans-Dodecenoyl-CoA. Lauroyl-CoA + FAD <=> 2-trans-Dodecenoyl-CoA + FADH2 (R03857, EC 1.3.3.6, 1.3.8.7, 1.3.8.8). Catalysed by acyl-CoA oxidase: ACOX1, ACOX3; acyl-CoA dehydrogenase: ACADM; long-chain-acyl-CoA dehydrogenase: ACADL.
(10) 2-trans-Dodecenoyl-CoA <=> (S)-3-Hydroxydodecanoyl-CoA. (S)-3-Hydroxydodecanoyl-CoA <=> 2-trans-Dodecenoyl-CoA + H2O (R04170, EC 4.2.1.17). Catalysed by enoyl-CoA hydratase: ECHS1; enoyl-CoA hydratase / 3-hydroxyacyl-CoA dehydrogenase / 3,2-trans-enoyl-CoA isomerase: EHHADH; enoyl-CoA hydratase / long-chain 3-hydroxyacyl-CoA dehydrogenase: HADHA, 100959271.
(11) (S)-3-Hydroxydodecanoyl-CoA <=> 3-Oxododecanoyl-CoA. (S)-3-Hydroxydodecanoyl-CoA + NAD+ <=> 3-Oxododecanoyl-CoA + NADH + H+ (R04741, EC 1.1.1.211, 1.1.1.35). Catalysed by 3-hydroxyacyl-CoA dehydrogenase: HADH; enoyl-CoA hydratase / 3-hydroxyacyl-CoA dehydrogenase / 3,2-trans-enoyl-CoA isomerase: EHHADH; enoyl-CoA hydratase / long-chain 3-hydroxyacyl-CoA dehydrogenase: HADHA, 100959271.
(12) 3-Oxododecanoyl-CoA <=> Decanoyl-CoA + Acetyl-CoA. Decanoyl-CoA + Acetyl-CoA <=> CoA + 3-Oxododecanoyl-CoA (R04742, EC 2.3.1.16). Catalysed by acetyl-CoA acyltransferase 2: ACAA2; acetyl-CoA acyltransferase: HADHB; acetyl-CoA acyltransferase 1: ACAA1.
(13) Decanoyl-CoA => trans-Dec-2-enoyl-CoA. Decanoyl-CoA + FAD <=> trans-Dec-2-enoyl-CoA + FADH2 (R04754, EC 1.3.3.6, 1.3.8.7, 1.3.8.8). Catalysed by acyl-CoA oxidase: ACOX1, ACOX3; acyl-CoA dehydrogenase: ACADM; long-chain-acyl-CoA dehydrogenase: ACADL.
(14) trans-Dec-2-enoyl-CoA <=> (S)-Hydroxydecanoyl-CoA. (S)-Hydroxydecanoyl-CoA <=> trans-Dec-2-enoyl-CoA + H2O (R04744, EC 4.2.1.17). Catalysed by enoyl-CoA hydratase: ECHS1; enoyl-CoA hydratase / 3-hydroxyacyl-CoA dehydrogenase / 3,2-trans-enoyl-CoA isomerase: EHHADH; enoyl-CoA hydratase / long-chain 3-hydroxyacyl-CoA dehydrogenase: HADHA, 100959271.
(15) (S)-Hydroxydecanoyl-CoA <=> 3-Oxodecanoyl-CoA. (S)-Hydroxydecanoyl-CoA + NAD+ <=> 3-Oxodecanoyl-CoA + NADH + H+ (R04743, EC 1.1.1.211, 1.1.1.35). Catalysed by 3-hydroxyacyl-CoA dehydrogenase: HADH; enoyl-CoA hydratase / 3-hydroxyacyl-CoA dehydrogenase / 3,2-trans-enoyl-CoA isomerase: EHHADH; enoyl-CoA hydratase / long-chain 3-hydroxyacyl-CoA dehydrogenase: HADHA, 100959271.
(16) 3-Oxodecanoyl-CoA <=> Octanoyl-CoA + Acetyl-CoA. Octanoyl-CoA + Acetyl-CoA <=> CoA + 3-Oxodecanoyl-CoA (R03778, EC 2.3.1.16). Catalysed by acetyl-CoA acyltransferase 2: ACAA2; acetyl-CoA acyltransferase: HADHB; acetyl-CoA acyltransferase 1: ACAA1.
(17) Octanoyl-CoA => trans-Oct-2-enoyl-CoA. Octanoyl-CoA + FAD <=> trans-Oct-2-enoyl-CoA + FADH2 (R03777, EC 1.3.3.6, 1.3.8.7, 1.3.8.8). Catalysed by acyl-CoA oxidase: ACOX1, ACOX3; acyl-CoA dehydrogenase: ACADM; long-chain-acyl-CoA dehydrogenase: ACADL.
(18) trans-Oct-2-enoyl-CoA <=> (S)-3-Hydroxyoctanoyl-CoA. (S)-3-Hydroxyoctanoyl-CoA <=> trans-Oct-2-enoyl-CoA + H2O (R04746, EC 4.2.1.17). Catalysed by enoyl-CoA hydratase: ECHS1; enoyl-CoA hydratase / 3-hydroxyacyl-CoA dehydrogenase / 3,2-trans-enoyl-CoA isomerase: EHHADH; enoyl-CoA hydratase / long-chain 3-hydroxyacyl-CoA dehydrogenase: HADHA, 100959271.
(19) (S)-3-Hydroxyoctanoyl-CoA <=> 3-Oxooctanoyl-CoA. (S)-3-Hydroxyoctanoyl-CoA + NAD+ <=> 3-Oxooctanoyl-CoA + NADH + H+ (R04745, EC 1.1.1.211, 1.1.1.35). Catalysed by 3-hydroxyacyl-CoA dehydrogenase: HADH; enoyl-CoA hydratase / 3-hydroxyacyl-CoA dehydrogenase / 3,2-trans-enoyl-CoA isomerase: EHHADH; enoyl-CoA hydratase / long-chain 3-hydroxyacyl-CoA dehydrogenase: HADHA, 100959271.
(20) 3-Oxooctanoyl-CoA <=> Hexanoyl-CoA + Acetyl-CoA. Hexanoyl-CoA + Acetyl-CoA <=> CoA + 3-Oxooctanoyl-CoA (R04747, EC 2.3.1.16). Catalysed by acetyl-CoA acyltransferase 2: ACAA2; acetyl-CoA acyltransferase: HADHB; acetyl-CoA acyltransferase 1: ACAA1.
(21) Hexanoyl-CoA => trans-Hex-2-enoyl-CoA. Hexanoyl-CoA + FAD <=> trans-Hex-2-enoyl-CoA + FADH2 (R04751, EC 1.3.3.6, 1.3.8.1, 1.3.8.5, 1.3.8.7, 1.3.8.8). Catalysed by acyl-CoA oxidase: ACOX1, ACOX3; butyryl-CoA dehydrogenase: ACADS (100963935); acyl-CoA dehydrogenase: ACADM; long-chain-acyl-CoA dehydrogenase: ACADL; short-chain 2-methylacyl-CoA dehydrogenase: ACADSB (100953370).
(22) trans-Hex-2-enoyl-CoA <=> (S)-Hydroxyhexanoyl-CoA. (S)-Hydroxyhexanoyl-CoA <=> trans-Hex-2-enoyl-CoA + H2O (R04749, EC 4.2.1.17). Catalysed by enoyl-CoA hydratase: ECHS1; enoyl-CoA hydratase / 3-hydroxyacyl-CoA dehydrogenase / 3,2-trans-enoyl-CoA isomerase: EHHADH; enoyl-CoA hydratase / long-chain 3-hydroxyacyl-CoA dehydrogenase: HADHA, 100959271.
(23) (S)-Hydroxyhexanoyl-CoA <=> 3-Oxohexanoyl-CoA. (S)-Hydroxyhexanoyl-CoA + NAD+ <=> 3-Oxohexanoyl-CoA + NADH + H+ (R04748, EC 1.1.1.211, 1.1.1.35). Catalysed by 3-hydroxyacyl-CoA dehydrogenase: HADH; enoyl-CoA hydratase / 3-hydroxyacyl-CoA dehydrogenase / 3,2-trans-enoyl-CoA isomerase: EHHADH; enoyl-CoA hydratase / long-chain 3-hydroxyacyl-CoA dehydrogenase: HADHA, 100959271.
(24) 3-Oxohexanoyl-CoA <=> Butanoyl-CoA + Acetyl-CoA. Acetyl-CoA + Butanoyl-CoA <=> CoA + 3-Oxohexanoyl-CoA (R01177, EC 2.3.1.16, 2.3.1.9). Catalysed by acetyl-CoA C-acetyltransferase: ACAT1 (100947262), ACAT2 (100953561); acetyl-CoA acyltransferase 2: ACAA2; acetyl-CoA acyltransferase: HADHB; acetyl-CoA acyltransferase 1: ACAA1.
(25) Butanoyl-CoA => Crotonoyl-CoA. Butanoyl-CoA + FAD <=> FADH2 + Crotonoyl-CoA (R01175, EC 1.3.3.6, 1.3.8.1, 1.3.8.7). Catalysed by acyl-CoA oxidase: ACOX1, ACOX3; butyryl-CoA dehydrogenase: ACADS; acyl-CoA dehydrogenase: ACADM; short-chain 2-methylacyl-CoA dehydrogenase: ACADSB.
(26) Crotonoyl-CoA <=> (S)-3-Hydroxybutanoyl-CoA. (S)-3-Hydroxybutanoyl-CoA <=> Crotonoyl-CoA + H2O (R03026, EC 4.2.1.17). Catalysed by enoyl-CoA hydratase: ECHS1; enoyl-CoA hydratase / 3-hydroxyacyl-CoA dehydrogenase / 3,2-trans-enoyl-CoA isomerase: EHHADH; enoyl-CoA hydratase / long-chain 3-hydroxyacyl-CoA dehydrogenase: HADHA, 100959271.
(27) (S)-3-Hydroxybutanoyl-CoA <=> Acetoacetyl-CoA. (S)-3-Hydroxybutanoyl-CoA + NAD+ <=> Acetoacetyl-CoA + NADH + H+ (R01975, EC 1.1.1.35). Catalysed by 3-hydroxyacyl-CoA dehydrogenase: HADH; enoyl-CoA hydratase / 3-hydroxyacyl-CoA dehydrogenase / 3,2-trans-enoyl-CoA isomerase: EHHADH.
(28) Acetoacetyl-CoA <=> Acetyl-CoA. 2 Acetyl-CoA <=> CoA + Acetoacetyl-CoA (R00238, EC 2.3.1.16, 2.3.1.9). Catalysed by acetyl-CoA C-acetyltransferase: ACAT1, ACAT2; acetyl-CoA acyltransferase 2: ACAA2; acetyl-CoA acyltransferase: HADHB; acetyl-CoA acyltransferase 1: ACAA1.

[Further reactions]
  Hexadecanoic acid <=> Palmitoyl-CoA. ATP + Hexadecanoic acid + CoA <=> AMP + Palmitoyl-CoA + Diphosphate (R01280, EC 6.2.1.3). Catalysed by long-chain-fatty-acid---CoA ligase: ACSL5 (100944923), ACSL4 (100947291), ACSL6 (100958751), ACSL1 (100960693), ACSL3 (100962839); long-chain-fatty-acid---CoA ligase: ACSBG2 (100942534), ACSBG1 (100945964).
  L-Palmitoylcarnitine => Palmitoyl-CoA. Palmitoyl-CoA + L-Carnitine <=> CoA + L-Palmitoylcarnitine (R01923, EC 2.3.1.21). Catalysed by carnitine O-palmitoyltransferase 1, liver isoform: CPT1A (100961040); carnitine O-palmitoyltransferase 2: CPT2 (100956504); carnitine O-palmitoyltransferase 1, muscle isoform: CPT1B (100959176); carnitine O-palmitoyltransferase 1, brain isoform: CPT1C (100947108).
  Glutaryl-CoA => Crotonoyl-CoA. Glutaryl-CoA + FAD <=> FADH2 + Crotonoyl-CoA + CO2 (R02487, EC 1.3.8.6). Catalysed by glutaryl-CoA dehydrogenase: GCDH (100953385).
  cis,cis-3,6-Dodecadienoyl-CoA <=> trans,cis-Lauro-2,6-dienoyl-CoA (R04756, EC 5.3.3.8). Catalysed by enoyl-CoA hydratase / 3-hydroxyacyl-CoA dehydrogenase / 3,2-trans-enoyl-CoA isomerase: EHHADH; Delta3-Delta2-enoyl-CoA isomerase: ECI1 (100959753); Delta3-Delta2-enoyl-CoA isomerase: ECI2 (100949329).
  Primary alcohol <=> Aldehyde. Primary alcohol + NAD+ <=> Aldehyde + NADH + H+ (R00623, EC 1.1.1.1). Catalysed by S-(hydroxymethyl)glutathione dehydrogenase / alcohol dehydrogenase: ADH5 (100963654); alcohol dehydrogenase 1/7: 100957258, ADH7 (100957988), 100964601; alcohol dehydrogenase 4: ADH4 (100963970).
  Aldehyde <=> Fatty acid. Aldehyde + NAD+ + H2O <=> Fatty acid + NADH + H+ (R00631, EC 1.2.1.3). Catalysed by aldehyde dehydrogenase (NAD+): ALDH1B1 (100948065), ALDH2 (100951693), ALDH3A2 (100964249); aldehyde dehydrogenase family 9 member A1: ALDH9A1 (100940587); aldehyde dehydrogenase family 7 member A1: ALDH7A1 (100961474).
  Fatty acid => omega-Hydroxy fatty acid. Fatty acid + Oxygen + [Reduced NADPH---hemoprotein reductase] <=> omega-Hydroxy fatty acid + [Oxidized NADPH---hemoprotein reductase] + H2O (R01348, EC 1.14.14.80). Catalysed by long-chain fatty acid omega-monooxygenase: CYP2U1 (100957765).

[Compounds on the reference map, across all species]
CoA; Acetyl-CoA; Aldehyde; Butanoyl-CoA; Palmitoyl-CoA; Fatty acid; Primary alcohol; Acyl-carrier protein; Hexadecanoic acid; Acetoacetyl-CoA; Reduced rubredoxin; Oxidized rubredoxin; Glutarate; Hexadecanal; Glutaryl-CoA; Long-chain fatty acid; 1-Hexadecanol; Crotonoyl-CoA; (S)-3-Hydroxybutanoyl-CoA; Alkane; Lauroyl-CoA; Octanoyl-CoA; Tetradecanoyl-CoA; L-Palmitoylcarnitine; 2-trans-Dodecenoyl-CoA; omega-Hydroxy fatty acid; (R)-3-Hydroxybutanoyl-CoA; alpha-Hydroxy fatty acid; (S)-3-Hydroxyhexadecanoyl-CoA; 3-Oxopalmitoyl-CoA; (S)-3-Hydroxytetradecanoyl-CoA; 3-Oxotetradecanoyl-CoA; (S)-3-Hydroxydodecanoyl-CoA; 3-Oxododecanoyl-CoA; (S)-Hydroxydecanoyl-CoA; 3-Oxodecanoyl-CoA; (S)-3-Hydroxyoctanoyl-CoA; 3-Oxooctanoyl-CoA; (S)-Hydroxyhexanoyl-CoA; 3-Oxohexanoyl-CoA; Hexanoyl-CoA; trans-Hex-2-enoyl-CoA; trans-Hexadec-2-enoyl-CoA; trans-Tetradec-2-enoyl-CoA; Decanoyl-CoA; trans-Dec-2-enoyl-CoA; trans-Oct-2-enoyl-CoA; trans,cis-Lauro-2,6-dienoyl-CoA; cis,cis-3,6-Dodecadienoyl-CoA; Long-chain acyl-[acyl-carrier protein]

[Modules complete in this genome]
  beta-Oxidation, acyl-CoA synthesis (M00086)
  beta-Oxidation (M00087)

[Related pathways]
  Citrate cycle (TCA cycle); Fatty acid biosynthesis; Fatty acid elongation; Glycerolipid metabolism; Glyoxylate and dicarboxylate metabolism; Butanoate metabolism
